Protein homeostasis > autophagy > initiation complex > multifunctional scaffold component ATG11
Spirodela polyrhiza, MapMan bin assignment (PLAZA 5.0)

Identifier: 19.3.1.3
Parent bin: Protein homeostasis > autophagy > initiation complex

Genes assigned to this bin (1):
- Spipo28G0013000
